Glycosylphosphatidylinositol (GPI)-anchor biosynthesis - Saprolegnia parasitica
KEGG pathway spar00563
Organism: Saprolegnia parasitica (Eukaryotes > Protists > Stramenopiles > Oomycetes)
Derived from the reference map by orthology, which does not show that the pathway is active here.
Class: Metabolism > Glycan biosynthesis and metabolism

[GPI-anchor biosynthesis, core oligosaccharide (module M00065, partly present)]
1) 1-Phosphatidyl-D-myo-inositol => (GlcNAc)1 (Ino-P)1. UDP-N-acetyl-D-glucosamine + 1-Phosphatidyl-D-myo-inositol <=> UDP + G00143 (R05916, EC 2.4.1.198). Catalysed by phosphatidylinositol N-acetylglucosaminyltransferase subunit A: SPRG_05544; phosphatidylinositol N-acetylglucosaminyltransferase subunit H: SPRG_11019, SPRG_18565; phosphatidylinositol N-acetylglucosaminyltransferase subunit C: SPRG_04579; phosphatidylinositol N-acetylglucosaminyltransferase subunit Q: SPRG_06152; phosphatidylinositol N-acetylglucosaminyltransferase subunit P: SPRG_04652, SPRG_17146; dolichol phosphate-mannose biosynthesis regulatory protein: SPRG_07708; phosphatidylinositol N-acetylglucosaminyltransferase subunit Y: SPRG_14989, SPRG_16050.
2) (GlcNAc)1 (Ino-P)1 => (GlcN)1 (Ino-P)1. G00143 + H2O <=> G00144 + Acetate (R05917, EC 3.5.1.89). Catalysed by N-acetylglucosaminylphosphatidylinositol deacetylase: SPRG_10910.
3) (GlcN)1 (Ino-P)1 => (GlcN)1 (Ino(acyl)-P)1. G00144 + Palmitoyl-CoA <=> G00145 + CoA (R05918, EC 2.3.-.-). Catalysed by glucosaminylphosphatidylinositol acyltransferase: SPRG_20396.
4) (GlcN)1 (Ino(acyl)-P)1 => (GlcN)1 (Ino(acyl)-P)1 (Man)1. Dolichyl phosphate D-mannose + G00145 <=> Dolichyl phosphate + G00146 (R05919, EC 2.4.1.-). Catalysed by GPI mannosyltransferase 1 subunit M: SPRG_05281.
5) (GlcN)1 (Ino(acyl)-P)1 (Man)1 <=> (GlcN)1 (Ino(acyl)-P)1 (Man)2. G00146 + Dolichyl phosphate D-mannose <=> G13128 + Dolichyl phosphate (R12350, EC 2.4.1.-). Catalysed by GPI mannosyltransferase 2: SPRG_10425.
6) (GlcN)1 (Ino(acyl)-P)1 (Man)2 <=> (GlcN)1 (Ino(acyl)-P)1 (Man)2 (EtN)1 (P)1. Reaction R12351. No gene is listed for this step.
7) (GlcN)1 (Ino(acyl)-P)1 (Man)2 (EtN)1 (P)1 => (GlcN)1 (Ino(acyl)-P)1 (Man)3 (EtN)1 (P)1. Dolichyl phosphate D-mannose + G00148 <=> Dolichyl phosphate + G00149 (R05922, EC 2.4.1.-). Catalysed by GPI mannosyltransferase 3: SPRG_14283.
8) (GlcN)1 (Ino(acyl)-P)1 (Man)3 (EtN)1 (P)1 => (GlcN)1 (Ino(acyl)-P)1 (Man)3 (EtN)2 (P)2. Phosphatidylethanolamine + G00149 <=> 1,2-Diacyl-sn-glycerol + G13044 (R08107, EC 2.7.-.-). Catalysed by GPI ethanolamine phosphate transferase 2/3 subunit F: SPRG_19082; GPI ethanolamine phosphate transferase 3 subunit O: SPRG_05809.
9) (GlcN)1 (Ino(acyl)-P)1 (Man)3 (EtN)2 (P)2 => (GlcN)1 (Ino(acyl)-P)1 (Man)3 (EtN)3 (P)3. Phosphatidylethanolamine + G13044 <=> 1,2-Diacyl-sn-glycerol + G13152 (R12702, EC 2.7.-.-). Catalysed by GPI ethanolamine phosphate transferase 2/3 subunit F: SPRG_19082; ethanolamine phosphate transferase 2 subunit G: SPRG_07930.

[GPI-anchor remodeling (module M00983, partly present)]
1) C22970 => C22971. C22970 + H2O <=> C22971 + Hexadecanoic acid (R13398, EC 3.-.-.-). Catalysed by GPI inositol-deacylase: SPRG_09474.
2) C22971 => C22963. C22971 + H2O <=> C22963 + Ethanolamine phosphate (R13399, EC 3.1.-.-). Catalysed by ethanolamine phosphate phosphodiesterase: SPRG_10502, SPRG_18177.
3) C22963 => C22964. Reaction R13394. No gene is listed for this step.
4) C22964 => C22965. Reaction R13396. No gene is listed for this step.

[Further reactions]
* Dolichyl phosphate D-mannose + (GlcN)1 (Ino(acyl)-P)1 (Man)3 (EtN)1 (P)1 => (GlcN)1 (Ino(acyl)-P)1 (Man)4 (EtN)1 (P)1. Dolichyl phosphate D-mannose + G00149 <=> Dolichyl phosphate + G00140 (R07129, EC 2.4.1.-). Catalysed by GPI mannosyltransferase 4: SPRG_12610.
* (GlcN)1 (Ino(acyl)-P)1 (Man)4 (EtN)1 (P)1 + Phosphatidylethanolamine => (GlcN)1 (Ino(acyl)-P)1 (Man)4 (EtN)2 (P)2. Phosphatidylethanolamine + G00140 <=> 1,2-Diacyl-sn-glycerol + G00141 (R05923, EC 2.7.-.-). Catalysed by GPI ethanolamine phosphate transferase 2/3 subunit F: SPRG_19082; GPI ethanolamine phosphate transferase 3 subunit O: SPRG_05809.
* (GlcN)1 (Ino(acyl)-P)1 (Man)4 (EtN)2 (P)2 + Phosphatidylethanolamine => (GlcN)1 (Ino(acyl)-P)1 (Man)4 (EtN)3 (P)3. Phosphatidylethanolamine + G00141 <=> 1,2-Diacyl-sn-glycerol + G00151 (R05924, EC 2.7.-.-). Catalysed by GPI ethanolamine phosphate transferase 2/3 subunit F: SPRG_19082; ethanolamine phosphate transferase 2 subunit G: SPRG_07930.
* C22972 => Hexadecanoic acid + C22966. C22972 + H2O <=> C22966 + Hexadecanoic acid (R12687, EC 3.-.-.-). Catalysed by GPI inositol-deacylase: SPRG_09474.

[Other genes on the map]
* SPRG_01924: hypothetical protein [K05289]
* SPRG_09461: hypothetical protein [K05290]
* SPRG_05730: hypothetical protein [K05291]
* SPRG_12719: hypothetical protein [K05292]
* SPRG_05886: hypothetical protein [K05293]
